eciYali_batch (ecModels, model): Reactions with no subsystem (part 2 of 9)
Organism: Yarrowia lipolytica CLIB122
1820 reactions and 781 genes.

- H+ [cytoplasm] → H+ [peroxisome]. H+ diffusion, no gene assigned. Modeling reaction required for intercellular transport, gene unknown
- H+ [cytoplasm] → H+ [vacuole]. H+ diffusion, no gene assigned. Modeling reaction required for intercellular transport, gene unknown
- hydrogen peroxide [cytoplasm] → hydrogen peroxide [nucleus]. hydrogen peroxide transport, no gene assigned. Modeling reaction required for intercellular transport, gene unknown
- inosine [extracellular] → inosine [cytoplasm]. inosine transport, no gene assigned. Modeling reaction required for intercellular transport, gene unknown
- L-alanine [mitochondrion] → L-alanine [cytoplasm]. L-alanine transport, no gene assigned. Modeling reaction required for intercellular transport, gene unknown
- H+ [cytoplasm] + L-alanine [cytoplasm] → H+ [extracellular] + L-alanine [extracellular]. L-alanine transport (reversible), encoded by YALI0B09537g or YALI0B16522g or YALI0B19492g or YALI0B19800g or YALI0C00451g or YALI0C09889g or YALI0C17237g or YALI0D15422g or YALI0E10219g or YALI0F19866g. Reaction included due to orthology and bidirectional BLAST with S. cerevisiae gene, added by getModelFromHomology
- H+ [extracellular] + L-alanine [extracellular] → H+ [cytoplasm] + L-alanine [cytoplasm]. L-alanine transport, encoded by YALI0B09537g or YALI0B16522g or YALI0B19492g or YALI0B19800g or YALI0C00451g or YALI0C09889g or YALI0C17237g or YALI0D15422g or YALI0E10219g or YALI0F19866g. Reaction included due to orthology and bidirectional BLAST with S. cerevisiae gene, added by getModelFromHomology
- (R)-carnitine [mitochondrion] → (R)-carnitine [cytoplasm]. L-carnitine transport, no gene assigned. Modeling reaction required for intercellular transport, gene unknown
- L-isoleucine [mitochondrion] → L-isoleucine [cytoplasm]. L-isoleucine transport, no gene assigned. Modeling reaction required for intercellular transport, gene unknown
- H+ [vacuole] + L-isoleucine [cytoplasm] → H+ [cytoplasm] + L-isoleucine [vacuole]. L-isoleucine transport, encoded by YALI0F30063g. Reaction included due to orthology and bidirectional BLAST with S. cerevisiae gene, added by getModelFromHomology
- H+ [cytoplasm] + L-isoleucine [cytoplasm] → H+ [extracellular] + L-isoleucine [extracellular]. L-isoleucine transport (reversible), encoded by YALI0B16522g or YALI0B19492g or YALI0B19800g or YALI0C09889g or YALI0C17237g or YALI0E10219g or YALI0F19866g. Reaction included due to orthology and bidirectional BLAST with S. cerevisiae gene, added by getModelFromHomology
- H+ [extracellular] + L-isoleucine [extracellular] → H+ [cytoplasm] + L-isoleucine [cytoplasm]. L-isoleucine transport, encoded by YALI0B16522g or YALI0B19492g or YALI0B19800g or YALI0C09889g or YALI0C17237g or YALI0E10219g or YALI0F19866g. Reaction included due to orthology and bidirectional BLAST with S. cerevisiae gene, added by getModelFromHomology
- L-methionine [mitochondrion] → L-methionine [cytoplasm]. methionine transport, no gene assigned. Modeling reaction required for intercellular transport, gene unknown
- H+ [cytoplasm] + L-methionine [cytoplasm] → H+ [extracellular] + L-methionine [extracellular]. L-methionine transport (reversible), encoded by YALI0B16522g or YALI0B19492g or YALI0B19800g or YALI0C09889g or YALI0C17237g or YALI0E10219g or YALI0F19866g or YALI0F25795g. Reaction included due to orthology and bidirectional BLAST with S. cerevisiae gene, added by getModelFromHomology
- H+ [extracellular] + L-methionine [extracellular] → H+ [cytoplasm] + L-methionine [cytoplasm]. L-methionine transport, encoded by YALI0B16522g or YALI0B19492g or YALI0B19800g or YALI0C09889g or YALI0C17237g or YALI0E10219g or YALI0F19866g or YALI0F25795g. Reaction included due to orthology and bidirectional BLAST with S. cerevisiae gene, added by getModelFromHomology
- NADPH [cytoplasm] → NADPH [endoplasmic reticulum]. NADPH transport, no gene assigned. Modeling reaction required for intercellular transport, gene unknown
- ammonium [cytoplasm] → ammonium [mitochondrion]. NH3 transport, no gene assigned. Modeling reaction required for intercellular transport, gene unknown
- NMN [extracellular] → NMN [cytoplasm]. NMN transport, no gene assigned. Modeling reaction required for intercellular transport, gene unknown
- NMN [cytoplasm] → NMN [nucleus]. NMN transport, no gene assigned. Modeling reaction required for intercellular transport, gene unknown
- NMN [nucleus] → NMN [cytoplasm]. NMN transport (reversible), no gene assigned. Modeling reaction required for intercellular transport, gene unknown
- NMN [cytoplasm] → NMN [peroxisome]. NMN transport, no gene assigned. Modeling reaction required for intercellular transport, gene unknown
- NMN [peroxisome] → NMN [cytoplasm]. NMN transport (reversible), no gene assigned. Modeling reaction required for intercellular transport, gene unknown
- oxygen [cytoplasm] → oxygen [endoplasmic reticulum]. O2 transport, no gene assigned. Modeling reaction required for intercellular transport, gene unknown
- oxygen [cytoplasm] → oxygen [mitochondrion]. O2 transport, no gene assigned. Modeling reaction required for intercellular transport, gene unknown
- oxygen [extracellular] → oxygen [cytoplasm]. O2 transport, no gene assigned. Modeling reaction required for intercellular transport, gene unknown
- oxygen [cytoplasm] → oxygen [peroxisome]. O2 transport, no gene assigned. Modeling reaction required for intercellular transport, gene unknown
- phosphate [cytoplasm] → phosphate [vacuole]. phosphate transport, no gene assigned. Modeling reaction required for intercellular transport, gene unknown
- diphosphate [cytoplasm] → diphosphate [mitochondrion]. pyrophosphate transport, no gene assigned. Modeling reaction required for intercellular transport, gene unknown
- riboflavin [extracellular] → riboflavin [cytoplasm]. riboflavin transport, no gene assigned. Modeling reaction required for intercellular transport, gene unknown
- riboflavin [cytoplasm] → riboflavin [mitochondrion]. riboflavin transport, no gene assigned. Modeling reaction required for intercellular transport, gene unknown
- D-ribose [extracellular] → D-ribose [cytoplasm]. ribose transporter, no gene assigned. Modeling reaction required for intercellular transport, gene unknown
- thymidine [extracellular] → thymidine [cytoplasm]. thymidine transport, no gene assigned. Modeling reaction required for intercellular transport, gene unknown
- H2O [cytoplasm] → H2O [endoplasmic reticulum]. water diffusion, no gene assigned. Modeling reaction required for intercellular transport, gene unknown
- H2O [cytoplasm] → H2O [Golgi]. water diffusion, no gene assigned. Modeling reaction required for intercellular transport, gene unknown
- H2O [cytoplasm] → H2O [mitochondrion]. water diffusion, no gene assigned. Modeling reaction required for intercellular transport, gene unknown
- H2O [cytoplasm] → H2O [nucleus]. water diffusion, no gene assigned. Modeling reaction required for intercellular transport, gene unknown
- H2O [cytoplasm] → H2O [peroxisome]. water diffusion, no gene assigned. Modeling reaction required for intercellular transport, gene unknown
- H2O [cytoplasm] → H2O [vacuole]. water diffusion, no gene assigned. Modeling reaction required for intercellular transport, gene unknown
- xanthosine [extracellular] → xanthosine [cytoplasm]. xanthosine transport, no gene assigned. Modeling reaction required for intercellular transport, gene unknown
- coenzyme A [cytoplasm] → coenzyme A [lipid particle]. coenzyme A transport, no gene assigned. Modeling reaction required for intercellular transport, gene unknown
- H+ [cytoplasm] → H+ [endoplasmic reticulum membrane]. H+ transport, cytoplasm-ER membrane, no gene assigned. Modeling reaction required for intercellular transport, gene unknown
- H2O [cytoplasm] → H2O [endoplasmic reticulum membrane]. H2O transport, cytoplasm-ER membrane, no gene assigned. Modeling reaction required for intercellular transport, gene unknown
- carbon dioxide [cytoplasm] → carbon dioxide [endoplasmic reticulum membrane]. CO2 transport, cytoplasm-ER membrane, no gene assigned. Modeling reaction required for intercellular transport, gene unknown
- coenzyme A [cytoplasm] → coenzyme A [endoplasmic reticulum membrane]. coenzyme A transport, cytoplasm-ER membrane, no gene assigned. Modeling reaction required for intercellular transport, gene unknown
- NADPH [cytoplasm] → NADPH [endoplasmic reticulum membrane]. NADPH transport, cytoplasm-ER membrane, no gene assigned. Modeling reaction required for intercellular transport, gene unknown
- oxygen [cytoplasm] → oxygen [endoplasmic reticulum membrane]. O2 transport, cytoplasm-ER membrane, no gene assigned. Modeling reaction required for intercellular transport, gene unknown
- NADH [cytoplasm] → NADH [endoplasmic reticulum membrane]. NADH transport, cytoplasm-ER membrane, no gene assigned. Modeling reaction required for intercellular transport, gene unknown
- NAD [cytoplasm] → NAD [endoplasmic reticulum membrane]. NAD transport, cytoplasm-ER membrane, no gene assigned. Modeling reaction required for intercellular transport, gene unknown
- diphosphate [cytoplasm] → diphosphate [endoplasmic reticulum membrane]. diphosphate transport, cytoplasm-ER membrane, no gene assigned. Modeling reaction required for intercellular transport, gene unknown
- phosphate [cytoplasm] → phosphate [endoplasmic reticulum membrane]. phosphate transport, cytoplasm-ER membrane, no gene assigned. Modeling reaction required for intercellular transport, gene unknown
- CMP [cytoplasm] → CMP [endoplasmic reticulum membrane]. CMP transport, cytoplasm-ER membrane, no gene assigned. Modeling reaction required for intercellular transport, gene unknown
- ATP [cytoplasm] → ATP [endoplasmic reticulum membrane]. ATP transport, cytoplasm-ER membrane, no gene assigned. Modeling reaction required for intercellular transport, gene unknown
- AMP [cytoplasm] → AMP [endoplasmic reticulum membrane]. AMP transport, cytoplasm-ER membrane, no gene assigned. Modeling reaction required for intercellular transport, gene unknown
- NADPH [cytoplasm] → NADPH [lipid particle]. NADPH transport, cytoplasm-lipid particle, no gene assigned. Modeling reaction required for intercellular transport, gene unknown
- ATP [cytoplasm] → ATP [lipid particle]. ATP transport, cytoplasm-lipid particle, no gene assigned. Modeling reaction required for intercellular transport, gene unknown
- AMP [cytoplasm] → AMP [lipid particle]. AMP transport, cytoplasm-lipid particle, no gene assigned. Modeling reaction required for intercellular transport, gene unknown
- diphosphate [cytoplasm] → diphosphate [lipid particle]. diphosphate transport, cytoplasm-lipid particle, no gene assigned. Modeling reaction required for intercellular transport, gene unknown
- H2O [cytoplasm] → H2O [lipid particle]. H2O transport, cytoplasm-lipid particle, no gene assigned. Modeling reaction required for intercellular transport, gene unknown
- ATP [cytoplasm] → ATP [cell envelope]. ATP transport, cytoplasm-cell envelope, no gene assigned. Modeling reaction required for intercellular transport, gene unknown
- ADP [cytoplasm] → ADP [cell envelope]. ADP transport, cytoplasm-cell envelope, no gene assigned. Modeling reaction required for intercellular transport, gene unknown
- H+ [cytoplasm] → H+ [cell envelope]. H+ transport, cytoplasm-cell envelope, no gene assigned. Modeling reaction required for intercellular transport, gene unknown
- H2O [cytoplasm] → H2O [cell envelope]. H2O transport, cytoplasm-cell envelope, no gene assigned. Modeling reaction required for intercellular transport, gene unknown
- phosphate [cytoplasm] → phosphate [cell envelope]. phosphate transport, cytoplasm-cell envelope, no gene assigned. Modeling reaction required for intercellular transport, gene unknown
- H2O [cytoplasm] → H2O [vacuolar membrane]. H2O transport, cytoplasm-vacuolar membrane, no gene assigned. Modeling reaction required for intercellular transport, gene unknown
- phosphate [cytoplasm] → phosphate [vacuolar membrane]. phosphate transport, cytoplasm-vacuolar membrane, no gene assigned. Modeling reaction required for intercellular transport, gene unknown
- H+ [cytoplasm] → H+ [vacuolar membrane]. H+ transport, cytoplasm-vacuolar membrane, no gene assigned. Modeling reaction required for intercellular transport, gene unknown
- ATP [cytoplasm] → ATP [vacuolar membrane]. ATP transport, cytoplasm-vacuolar membrane, no gene assigned. Modeling reaction required for intercellular transport, gene unknown
- ADP [cytoplasm] → ADP [vacuolar membrane]. ADP transport, cytoplasm-vacuolar membrane, no gene assigned. Modeling reaction required for intercellular transport, gene unknown
- carbon dioxide [cytoplasm] → carbon dioxide [vacuolar membrane]. carbon dioxide transport, cytoplasm-vacuolar membrane, no gene assigned. Modeling reaction required for intercellular transport, gene unknown
- H2O [cytoplasm] → H2O [Golgi membrane]. H2O transport, cytoplasm-Golgi membrane, no gene assigned. Modeling reaction required for intercellular transport, gene unknown
- phosphate [cytoplasm] → phosphate [Golgi membrane]. phosphate transport, cytoplasm-Golgi membrane, no gene assigned. Modeling reaction required for intercellular transport, gene unknown
- H+ [cytoplasm] → H+ [Golgi membrane]. H+ transport, cytoplasm-Golgi membrane, no gene assigned. Modeling reaction required for intercellular transport, gene unknown
- carbon dioxide [cytoplasm] → carbon dioxide [Golgi membrane]. carbon dioxide transport, cytoplasm-Golgi membrane, no gene assigned. Modeling reaction required for intercellular transport, gene unknown
- ATP [cytoplasm] → ATP [Golgi membrane]. ATP transport, cytoplasm-Golgi membrane, no gene assigned. Modeling reaction required for intercellular transport, gene unknown
- ADP [cytoplasm] → ADP [Golgi membrane]. ADP transport, cytoplasm-Golgi membrane, no gene assigned. Modeling reaction required for intercellular transport, gene unknown
- H2O [cytoplasm] → H2O [mitochondrial membrane]. H2O transport, cytoplasm-mitochondrial membrane, no gene assigned. Modeling reaction required for intercellular transport, gene unknown
- carbon dioxide [cytoplasm] → carbon dioxide [mitochondrial membrane]. carbon dioxide transport, cytoplasm-mitochondrial membrane, no gene assigned. Modeling reaction required for intercellular transport, gene unknown
- coenzyme A [mitochondrial membrane] → coenzyme A [cytoplasm]. coenzyme A transport, mitochondrial membrane-cytoplasm, no gene assigned. Modeling reaction required for intercellular transport, gene unknown
- phosphate [endoplasmic reticulum] → phosphate [endoplasmic reticulum membrane]. phosphate transport, ER-ER membrane, no gene assigned. Modeling reaction required for intercellular transport, gene unknown
- H+ [mitochondrion] → H+ [mitochondrial membrane]. H+ transport, mitochondrion-mitochondrial membrane, no gene assigned. Modeling reaction required for intercellular transport, gene unknown
- CMP [mitochondrion] → CMP [mitochondrial membrane]. CMP transport, mitochondrion-mitochondrial membrane, no gene assigned. Modeling reaction required for intercellular transport, gene unknown
- phosphate [mitochondrion] → phosphate [mitochondrial membrane]. phosphate transport, mitochondrion-mitochondrial membrane, no gene assigned. Modeling reaction required for intercellular transport, gene unknown
- diphosphate [mitochondrion] → diphosphate [mitochondrial membrane]. diphosphate transport, mitochondrion-mitochondrial membrane, no gene assigned. Modeling reaction required for intercellular transport, gene unknown
- 1-acylglycerophosphocholine + acyl-CoA → coenzyme A + phosphatidylcholine in the mitochondrial membrane. lysoPC acyltransferase, mitochondrial membrane, no gene assigned. Collapsed lipid metabolism
- H2O + 1-phosphatidyl-1D-myo-inositol 3,5-bisphosphate → phosphate + 1-phosphatidyl-1D-myo-inositol 3-phosphate in the vacuolar membrane. PI 3,5-P2 phosphatase (EC 3.1.3.-), encoded by YALI0E33099g and YALI0B22682g. Reaction included due to bidirectional BLAST with S. cerevisiae gene, collapsed lipid metabolism
- ADP [mitochondrion] + ATP [cytoplasm] → ADP [cytoplasm] + ATP [mitochondrion]. ADP/ATP transporter (reversible), encoded by YALI0A10659g or YALI0D08228g or YALI0F19712g. Reaction included due to bidirectional BLAST with S. cerevisiae gene, added by getModelFromHomology
- ammonium [cytoplasm] → ammonium [extracellular]. ammonia transport (reversible), encoded by YALI0E27203g or YALI0F12925g or YALI0F16896g. Reaction included due to orthology and bidirectional BLAST with S. cerevisiae gene, added by getModelFromHomology
- H+ [cytoplasm] + phosphate [cytoplasm] → H+ [extracellular] + phosphate [extracellular]. phosphate transport (reversible), encoded by YALI0A15125g or YALI0A21307g or YALI0E23859g or YALI0E31064g. Reaction included due to orthology and bidirectional BLAST with S. cerevisiae gene, added by getModelFromHomology
- H+ [cytoplasm] + sodium [extracellular] → H+ [extracellular] + sodium [cytoplasm]. sodium proton antiporter (reversible), encoded by YALI0C00759g or YALI0E02156g. Reaction included due to orthology with S. cerevisiae gene, added by getModelFromHomology
- H2O [cytoplasm] → H2O [extracellular]. water diffusion (reversible), encoded by YALI0F01210g. Reaction included due to bidirectional BLAST with S. cerevisiae gene, added by getModelFromHomology
- ADP [nucleus] → ADP [cytoplasm]. ADP transport (reversible), no gene assigned. Modeling reaction required for intercellular transport, gene unknown
- ADP [endoplasmic reticulum] → ADP [cytoplasm]. ADP transport (reversible), no gene assigned. Modeling reaction required for intercellular transport, gene unknown
- AMP [cytoplasm] → AMP [nucleus]. AMP transport (reversible), no gene assigned. Modeling reaction required for intercellular transport, gene unknown
- ATP [nucleus] → ATP [cytoplasm]. ATP diffusion (reversible), no gene assigned. Modeling reaction required for intercellular transport, gene unknown
- ATP [endoplasmic reticulum] → ATP [cytoplasm]. ATP transport (reversible), no gene assigned. Modeling reaction required for intercellular transport, gene unknown
- carbon dioxide [endoplasmic reticulum] → carbon dioxide [cytoplasm]. CO2 transport (reversible), no gene assigned. Modeling reaction required for intercellular transport, gene unknown
- carbon dioxide [cytoplasm] → carbon dioxide [nucleus]. CO2 transport (reversible), no gene assigned. Modeling reaction required for intercellular transport, gene unknown
- carbon dioxide [peroxisome] → carbon dioxide [cytoplasm]. CO2 transport (reversible), no gene assigned. Modeling reaction required for intercellular transport, gene unknown
- carbon dioxide [mitochondrion] → carbon dioxide [cytoplasm]. CO2 transport (reversible), no gene assigned. Modeling reaction required for intercellular transport, gene unknown
- carbon dioxide [extracellular] → carbon dioxide [cytoplasm]. CO2 transport (reversible), no gene assigned. Modeling reaction required for intercellular transport, gene unknown
- coenzyme A [endoplasmic reticulum] → coenzyme A [cytoplasm]. coenzyme A transport (reversible), no gene assigned. Modeling reaction required for intercellular transport, gene unknown
- coenzyme A [nucleus] → coenzyme A [cytoplasm]. coenzyme A transport (reversible), no gene assigned. Modeling reaction required for intercellular transport, gene unknown
- coenzyme A [cytoplasm] → coenzyme A [peroxisome]. coenzyme A transport (reversible), no gene assigned. Modeling reaction required for intercellular transport, gene unknown
- diphosphate [peroxisome] → diphosphate [cytoplasm]. diphosphate transport (reversible), no gene assigned. Modeling reaction required for intercellular transport, gene unknown
- GDP [cytoplasm] → GDP [Golgi]. GDP transport (reversible), no gene assigned. Modeling reaction required for intercellular transport, gene unknown
- GDP [nucleus] → GDP [cytoplasm]. GDP transport (reversible), no gene assigned. Modeling reaction required for intercellular transport, gene unknown
- H+ [endoplasmic reticulum] → H+ [cytoplasm]. H+ diffusion (reversible), no gene assigned. Modeling reaction required for intercellular transport, gene unknown
- H+ [Golgi] → H+ [cytoplasm]. H+ diffusion (reversible), no gene assigned. Modeling reaction required for intercellular transport, gene unknown
- H+ [lipid particle] → H+ [cytoplasm]. H+ diffusion (reversible), no gene assigned. Modeling reaction required for intercellular transport, gene unknown
- H+ [nucleus] → H+ [cytoplasm]. H+ diffusion (reversible), no gene assigned. Modeling reaction required for intercellular transport, gene unknown
- H+ [peroxisome] → H+ [cytoplasm]. H+ diffusion (reversible), no gene assigned. Modeling reaction required for intercellular transport, gene unknown
- H+ [vacuole] → H+ [cytoplasm]. H+ diffusion (reversible), no gene assigned. Modeling reaction required for intercellular transport, gene unknown
- hydrogen peroxide [nucleus] → hydrogen peroxide [cytoplasm]. hydrogen peroxide transport (reversible), no gene assigned. Modeling reaction required for intercellular transport, gene unknown
- NADPH [endoplasmic reticulum] → NADPH [cytoplasm]. NADPH transport (reversible), no gene assigned. Modeling reaction required for intercellular transport, gene unknown
- ammonium [mitochondrion] → ammonium [cytoplasm]. NH3 transport (reversible), no gene assigned. Modeling reaction required for intercellular transport, gene unknown
- oxygen [endoplasmic reticulum] → oxygen [cytoplasm]. O2 transport (reversible), no gene assigned. Modeling reaction required for intercellular transport, gene unknown
- oxygen [mitochondrion] → oxygen [cytoplasm]. O2 transport (reversible), no gene assigned. Modeling reaction required for intercellular transport, gene unknown
- oxygen [cytoplasm] → oxygen [extracellular]. O2 transport (reversible), no gene assigned. Modeling reaction required for intercellular transport, gene unknown
- oxygen [peroxisome] → oxygen [cytoplasm]. O2 transport (reversible), no gene assigned. Modeling reaction required for intercellular transport, gene unknown
- phosphate [vacuole] → phosphate [cytoplasm]. phosphate transport (reversible), no gene assigned. Modeling reaction required for intercellular transport, gene unknown
- diphosphate [mitochondrion] → diphosphate [cytoplasm]. pyrophosphate transport (reversible), no gene assigned. Modeling reaction required for intercellular transport, gene unknown
- H2O [endoplasmic reticulum] → H2O [cytoplasm]. water diffusion (reversible), no gene assigned. Modeling reaction required for intercellular transport, gene unknown
- H2O [Golgi] → H2O [cytoplasm]. water diffusion (reversible), no gene assigned. Modeling reaction required for intercellular transport, gene unknown
- H2O [mitochondrion] → H2O [cytoplasm]. water diffusion (reversible), no gene assigned. Modeling reaction required for intercellular transport, gene unknown
- H2O [nucleus] → H2O [cytoplasm]. water diffusion (reversible), no gene assigned. Modeling reaction required for intercellular transport, gene unknown
- H2O [peroxisome] → H2O [cytoplasm]. water diffusion (reversible), no gene assigned. Modeling reaction required for intercellular transport, gene unknown
- H2O [vacuole] → H2O [cytoplasm]. water diffusion (reversible), no gene assigned. Modeling reaction required for intercellular transport, gene unknown
- coenzyme A [lipid particle] → coenzyme A [cytoplasm]. coenzyme A transport (reversible), no gene assigned. Modeling reaction required for intercellular transport, gene unknown
- H+ [endoplasmic reticulum membrane] → H+ [cytoplasm]. H+ transport, cytoplasm-ER membrane (reversible), no gene assigned. Modeling reaction required for intercellular transport, gene unknown
- H2O [endoplasmic reticulum membrane] → H2O [cytoplasm]. H2O transport, cytoplasm-ER membrane (reversible), no gene assigned. Modeling reaction required for intercellular transport, gene unknown
- carbon dioxide [endoplasmic reticulum membrane] → carbon dioxide [cytoplasm]. CO2 transport, cytoplasm-ER membrane (reversible), no gene assigned. Modeling reaction required for intercellular transport, gene unknown
- coenzyme A [endoplasmic reticulum membrane] → coenzyme A [cytoplasm]. coenzyme A transport, cytoplasm-ER membrane (reversible), no gene assigned. Modeling reaction required for intercellular transport, gene unknown
- NADPH [endoplasmic reticulum membrane] → NADPH [cytoplasm]. NADPH transport, cytoplasm-ER membrane (reversible), no gene assigned. Modeling reaction required for intercellular transport, gene unknown
- oxygen [endoplasmic reticulum membrane] → oxygen [cytoplasm]. O2 transport, cytoplasm-ER membrane (reversible), no gene assigned. Modeling reaction required for intercellular transport, gene unknown
- NADH [endoplasmic reticulum membrane] → NADH [cytoplasm]. NADH transport, cytoplasm-ER membrane (reversible), no gene assigned. Modeling reaction required for intercellular transport, gene unknown
- NAD [endoplasmic reticulum membrane] → NAD [cytoplasm]. NAD transport, cytoplasm-ER membrane (reversible), no gene assigned. Modeling reaction required for intercellular transport, gene unknown
- diphosphate [endoplasmic reticulum membrane] → diphosphate [cytoplasm]. diphosphate transport, cytoplasm-ER membrane (reversible), no gene assigned. Modeling reaction required for intercellular transport, gene unknown
- phosphate [endoplasmic reticulum membrane] → phosphate [cytoplasm]. phosphate transport, cytoplasm-ER membrane (reversible), no gene assigned. Modeling reaction required for intercellular transport, gene unknown
- CMP [endoplasmic reticulum membrane] → CMP [cytoplasm]. CMP transport, cytoplasm-ER membrane (reversible), no gene assigned. Modeling reaction required for intercellular transport, gene unknown
- ATP [endoplasmic reticulum membrane] → ATP [cytoplasm]. ATP transport, cytoplasm-ER membrane (reversible), no gene assigned. Modeling reaction required for intercellular transport, gene unknown
- AMP [endoplasmic reticulum membrane] → AMP [cytoplasm]. AMP transport, cytoplasm-ER membrane (reversible), no gene assigned. Modeling reaction required for intercellular transport, gene unknown
- NADPH [lipid particle] → NADPH [cytoplasm]. NADPH transport, cytoplasm-lipid particle (reversible), no gene assigned. Modeling reaction required for intercellular transport, gene unknown
- ATP [lipid particle] → ATP [cytoplasm]. ATP transport, cytoplasm-lipid particle (reversible), no gene assigned. Modeling reaction required for intercellular transport, gene unknown
- AMP [lipid particle] → AMP [cytoplasm]. AMP transport, cytoplasm-lipid particle (reversible), no gene assigned. Modeling reaction required for intercellular transport, gene unknown
- diphosphate [lipid particle] → diphosphate [cytoplasm]. diphosphate transport, cytoplasm-lipid particle (reversible), no gene assigned. Modeling reaction required for intercellular transport, gene unknown
- H2O [lipid particle] → H2O [cytoplasm]. H2O transport, cytoplasm-lipid particle (reversible), no gene assigned. Modeling reaction required for intercellular transport, gene unknown
- ATP [cell envelope] → ATP [cytoplasm]. ATP transport, cytoplasm-cell envelope (reversible), no gene assigned. Modeling reaction required for intercellular transport, gene unknown
- ADP [cell envelope] → ADP [cytoplasm]. ADP transport, cytoplasm-cell envelope (reversible), no gene assigned. Modeling reaction required for intercellular transport, gene unknown
- H+ [cell envelope] → H+ [cytoplasm]. H+ transport, cytoplasm-cell envelope (reversible), no gene assigned. Modeling reaction required for intercellular transport, gene unknown
- H2O [cell envelope] → H2O [cytoplasm]. H2O transport, cytoplasm-cell envelope (reversible), no gene assigned. Modeling reaction required for intercellular transport, gene unknown
- phosphate [cell envelope] → phosphate [cytoplasm]. phosphate transport, cytoplasm-cell envelope (reversible), no gene assigned. Modeling reaction required for intercellular transport, gene unknown
- H2O [vacuolar membrane] → H2O [cytoplasm]. H2O transport, cytoplasm-vacuolar membrane (reversible), no gene assigned. Modeling reaction required for intercellular transport, gene unknown
- phosphate [vacuolar membrane] → phosphate [cytoplasm]. phosphate transport, cytoplasm-vacuolar membrane (reversible), no gene assigned. Modeling reaction required for intercellular transport, gene unknown
- H+ [vacuolar membrane] → H+ [cytoplasm]. H+ transport, cytoplasm-vacuolar membrane (reversible), no gene assigned. Modeling reaction required for intercellular transport, gene unknown
- ATP [vacuolar membrane] → ATP [cytoplasm]. ATP transport, cytoplasm-vacuolar membrane (reversible), no gene assigned. Modeling reaction required for intercellular transport, gene unknown
- ADP [vacuolar membrane] → ADP [cytoplasm]. ADP transport, cytoplasm-vacuolar membrane (reversible), no gene assigned. Modeling reaction required for intercellular transport, gene unknown
- carbon dioxide [vacuolar membrane] → carbon dioxide [cytoplasm]. carbon dioxide transport, cytoplasm-vacuolar membrane (reversible), no gene assigned. Modeling reaction required for intercellular transport, gene unknown
- H2O [Golgi membrane] → H2O [cytoplasm]. H2O transport, cytoplasm-Golgi membrane (reversible), no gene assigned. Modeling reaction required for intercellular transport, gene unknown
- phosphate [Golgi membrane] → phosphate [cytoplasm]. phosphate transport, cytoplasm-Golgi membrane (reversible), no gene assigned. Modeling reaction required for intercellular transport, gene unknown
- H+ [Golgi membrane] → H+ [cytoplasm]. H+ transport, cytoplasm-Golgi membrane (reversible), no gene assigned. Modeling reaction required for intercellular transport, gene unknown
- carbon dioxide [Golgi membrane] → carbon dioxide [cytoplasm]. carbon dioxide transport, cytoplasm-Golgi membrane (reversible), no gene assigned. Modeling reaction required for intercellular transport, gene unknown
- ATP [Golgi membrane] → ATP [cytoplasm]. ATP transport, cytoplasm-Golgi membrane (reversible), no gene assigned. Modeling reaction required for intercellular transport, gene unknown
- ADP [Golgi membrane] → ADP [cytoplasm]. ADP transport, cytoplasm-Golgi membrane (reversible), no gene assigned. Modeling reaction required for intercellular transport, gene unknown
- H2O [mitochondrial membrane] → H2O [cytoplasm]. H2O transport, cytoplasm-mitochondrial membrane (reversible), no gene assigned. Modeling reaction required for intercellular transport, gene unknown
- carbon dioxide [mitochondrial membrane] → carbon dioxide [cytoplasm]. carbon dioxide transport, cytoplasm-mitochondrial membrane (reversible), no gene assigned. Modeling reaction required for intercellular transport, gene unknown
- coenzyme A [cytoplasm] → coenzyme A [mitochondrial membrane]. coenzyme A transport, mitochondrial membrane-cytoplasm (reversible), no gene assigned. Modeling reaction required for intercellular transport, gene unknown
- H+ [mitochondrial membrane] → H+ [mitochondrion]. H+ transport, mitochondrion-mitochondrial membrane (reversible), no gene assigned. Modeling reaction required for intercellular transport, gene unknown
- CMP [mitochondrial membrane] → CMP [mitochondrion]. CMP transport, mitochondrion-mitochondrial membrane (reversible), no gene assigned. Modeling reaction required for intercellular transport, gene unknown
- phosphate [mitochondrial membrane] → phosphate [mitochondrion]. phosphate transport, mitochondrion-mitochondrial membrane (reversible), no gene assigned. Modeling reaction required for intercellular transport, gene unknown
- diphosphate [mitochondrial membrane] → diphosphate [mitochondrion]. diphosphate transport, mitochondrion-mitochondrial membrane (reversible), no gene assigned. Modeling reaction required for intercellular transport, gene unknown
- acyl-CoA + 1-acyl-sn-glycerol 3-phosphate → pmet_y000009 in the lipid particle. 1-acyl-sn-gylcerol-3-phosphate acyltransferase (arm), encoded by YALI0E18964g or YALI0F10010g or YALI0D17534g.
- 2.0129e-05 prot_Q6C5D5 [cytoplasm] + pmet_y000009 [lipid particle] → coenzyme A [lipid particle] + phosphatidate [lipid particle]. 1-acyl-sn-gylcerol-3-phosphate acyltransferase (No1), encoded by YALI0E18964g.
- pmet_y000009 [lipid particle] + 1.7751e-08 prot_Q6C282 [cytoplasm] → coenzyme A [lipid particle] + phosphatidate [lipid particle]. 1-acyl-sn-gylcerol-3-phosphate acyltransferase (No2), encoded by YALI0F10010g.
- pmet_y000009 [lipid particle] + 1.7751e-08 prot_Q6C8R8 [cytoplasm] → coenzyme A [lipid particle] + phosphatidate [lipid particle]. 1-acyl-sn-gylcerol-3-phosphate acyltransferase (No3), encoded by YALI0D17534g.
- 60.9525 prot_pool → prot_B5FVA8 in the cytoplasm. draw_prot_B5FVA8, encoded by YALI0B01771g.
- 9.9893 prot_pool → prot_B5FVG3 in the cytoplasm. draw_prot_B5FVG3, encoded by YALI0E32164g.
- 18.6891 prot_pool → prot_B5FVG6 in the cytoplasm. draw_prot_B5FVG6, encoded by YALI0E32736g.
- 41.4212 prot_pool → prot_F2Z5Z7 in the cytoplasm. draw_prot_F2Z5Z7, encoded by YALI0B09361g.
- 100.193 prot_pool → prot_F2Z650 in the cytoplasm. draw_prot_F2Z650, encoded by YALI0E01056g.
- 59.1729 prot_pool → prot_F2Z672 in the cytoplasm. draw_prot_F2Z672, encoded by YALI0B22308g.
- 37.3146 prot_pool → prot_F2Z678 in the cytoplasm. draw_prot_F2Z678, encoded by YALI0E17787g.
- 65.8139 prot_pool → prot_F2Z699 in the cytoplasm. draw_prot_F2Z699, encoded by YALI0F25135g.
- H+ [cytoplasm] + NADH [cytoplasm] + ubiquinone-6 [mitochondrion] + 0.0089606 prot_F2Z699 [cytoplasm] → NAD [cytoplasm] + ubiquinol-6 [mitochondrion]. NADH dehydrogenase, cytosolic/mitochondrial (No1), encoded by YALI0F25135g.
- H+ [mitochondrion] + NADH [mitochondrion] + ubiquinone-6 [mitochondrion] + 0.0089606 prot_F2Z699 [cytoplasm] → NAD [mitochondrion] + ubiquinol-6 [mitochondrion]. NADH:ubiquinone oxidoreductase (No1), encoded by YALI0F25135g.
- 80.1761 prot_pool → prot_F2Z6C9 in the cytoplasm. draw_prot_F2Z6C9, encoded by YALI0D04422g.
- 49.1843 prot_pool → prot_F2Z6G2 in the cytoplasm. draw_prot_F2Z6G2, encoded by YALI0B11330g.
- 97.2987 prot_pool → prot_F2Z6I5 in the cytoplasm. draw_prot_F2Z6I5, encoded by YALI0E15378g.
- NAD [peroxisome] + (S)-3-hydroxytetradecanoyl-CoA [peroxisome] + 3.858e-06 prot_F2Z6I5 [cytoplasm] → 3-oxotetradecanoyl-CoA [peroxisome] + H+ [peroxisome] + NADH [peroxisome]. 3-hydroxyacyl-CoA dehydrogenase (3-oxotetradecanoyl-CoA) (No1), encoded by YALI0E15378g.